Protein modification > phosphorylation > TKL protein kinase superfamily > LRR-VI protein kinase families > protein kinase (LRR-VI-1)
Brachypodium distachyon, MapMan bin assignment (PLAZA 5.0)

Identifier: 18.4.1.6.1
Parent bin: Protein modification > phosphorylation > TKL protein kinase superfamily > LRR-VI protein kinase families

Genes assigned to this bin (4):
- LOC100821049 (probable inactive leucine-rich repeat receptor-like protein kinase At3g03770)
- LOC100821063 (probable LRR receptor-like serine/threonine-protein kinase At1g14390)
- LOC100827194 (probable inactive leucine-rich repeat receptor-like protein kinase At3g03770)
- LOC100832281 (probable inactive leucine-rich repeat receptor-like protein kinase At3g03770)
